Organism: Thermomonas brevis KACC 16975, genome GCF_014395425.1 (Gammaproteobacteria); 12 of 16 orthologous groups of one pathway present.

- RsmA, 16S rRNA A1518 and A1519 N6-dimethyltransferase RsmA/KsgA/DIM1 (COG0030; EC 2.1.1.182): H9L17_RS11725 (WP_187569624.1, 268 aa)
- RsmB, 16S rRNA C967 or C1407 C5-methylase, RsmB/RsmF family (COG0144; EC 2.1.1.176): H9L17_RS07870 (WP_187571768.1, 427 aa)
- RsmC, 16S rRNA G1207 or 23S rRNA G1835 methylase RsmC/RlmG (COG2813; EC 2.1.1.172;EC 2.1.1.174): H9L17_RS05890 (WP_187571407.1, 353 aa)
- RsmD, 16S rRNA G966 N2-methylase RsmD (COG0742; EC 2.1.1.171): H9L17_RS03250 (WP_187570933.1, 207 aa)
- RsmE, 16S rRNA U1498 N3-methylase RsmE (COG1385; EC 2.1.1.193): H9L17_RS11630 (WP_187569605.1, 243 aa)
- RsmG, 16S rRNA G527 N7-methylase RsmG (COG0357; EC 2.1.1.170): H9L17_RS07445 (WP_187571691.1, 213 aa)
- RmsH, 16S rRNA C1402 N4-methylase RsmH (COG0275; EC 2.1.1.199): H9L17_RS10675 (WP_187571942.1, 296 aa)
- RsmI, 16S rRNA C1402 (ribose-2'-O) methylase RsmI (COG0313; EC 2.1.1.198): H9L17_RS10635 (WP_187569428.1, 274 aa)
- RimM, 16S rRNA maturation factor RimM (COG0806): H9L17_RS14135 (WP_246455235.1, 169 aa)
- RsuA, 16S rRNA U516 or 23S rRNA U2605 pseudouridylate synthase RsuA (COG1187; EC 5.4.99.19): H9L17_RS01635 (WP_187570650.1, 527 aa), H9L17_RS02800 (WP_187570855.1, 237 aa), H9L17_RS05885 (WP_187571406.1, 236 aa), H9L17_RS08210 (WP_187568998.1, 180 aa), H9L17_RS12320 (WP_187569727.1, 243 aa)
- YbeY, 16S rRNA maturation RNase YbeY (COG0319): H9L17_RS03090 (WP_187570903.1, 160 aa)
- RlmE, 16S rRNA U1369 methylase RlmE/FtsJ (COG0293): H9L17_RS04250 (WP_187571119.1, 217 aa)
Not found in this genome: IMP4 (COG2136), Nop10 (COG2260), Tsr3 (COG2042), GAR1 (COG3277)

Pathway or system: 16S rRNA modification.
